Target: Taf1d
Organism: Rattus norvegicus (translated from human by orthology)
Identifier: G3V7G4

Regulation collected from pathway and interaction resources:
- Myc (Myc proto-oncogene protein) activates Taf1d [SPIKE; PMID 17093053]
- A0A0G2JSI8 regulates transcription of Taf1d [HTRIdb; PMID 20610535]
- E2f4 regulates transcription of Taf1d [HTRIdb; PMID 17531812]
- Binding partners, no direction known: Hap1 [HPRD, Lit-BM-17, SPIKE; PMID 16169070, 21900206]; Polb [HPRD, Lit-BM-17; PMID 15520167]; Ptn [HPRD, Lit-BM-17, SPIKE; PMID 16169070, 21900206]; Taf1a [HINT, Lit-BM-17; PMID 17318177, 19615732, 33961781, 26186194]; Taf1b [HINT, Lit-BM-17; PMID 17318177, 19615732, 33961781, 26186194]; Taf1c [HINT, Lit-BM-17; PMID 17318177, 19615732, 33961781, 26186194]; Ubtf [HPRD, Lit-BM-17; PMID 17318177]